AMP biosynthesis via de novo pathway in Dyadobacter fermentans DSM 18053

Class: Purine metabolism. Proteins placed by automatic annotation (unreviewed entries).

Sub-pathway: AMP from IMP
Step 1 of 2: adenylosuccinate synthase (EC 6.3.4.4). Genes: purA (Dfer_4579, C6W3T2), purA (Dfer_1263, C6W632)
  IMP + L-aspartate + GTP = N(6)-(1,2-dicarboxyethyl)-AMP + GDP + phosphate + 2 H(+) [RHEA:15753]
Step 2 of 2: adenylosuccinate lyase (EC 4.3.2.2). Genes: Dfer_3540 (C6VTY0)
  (2S)-2-[5-amino-1-(5-phospho-beta-D-ribosyl)imidazole-4-carboxamido]succinate = 5-amino-1-(5-phospho-beta-D-ribosyl)imidazole-4-carboxamide + fumarate [RHEA:23920]
  N(6)-(1,2-dicarboxyethyl)-AMP = fumarate + AMP [RHEA:16853]
